RNA processing > RNA 3'-end processing > mRNA polyadenylation > Cleavage and Polyadenylation Specificity Factor (CPSF) complex > component CPSF100/Ydh1
Oryza sativa ssp. japonica, MapMan bin assignment (PLAZA 5.0)

Identifier: 16.3.1.2.2
Parent bin: RNA processing > RNA 3'-end processing > mRNA polyadenylation > Cleavage and Polyadenylation Specificity Factor (CPSF) complex

Genes assigned to this bin (1):
- LOC4347905 (cleavage and polyadenylation specificity factor subunit 2-like)
